A KEGG organism pathway
Organism: Vagococcus xieshaowenii (Prokaryotes > Bacteria > Bacilli > Vagococcus)
Projected from a reference pathway through KEGG orthologs, so not all of it need apply to this organism.
Only part of this genome's gene assignments is listed here.

Reactions
* L-Serine => Pyruvate. L-Serine <=> Pyruvate + Ammonia (R00220, EC 4.3.1.17, 4.3.1.19). Catalysed by L-serine dehydratase: sdaAB (E4Z98_00580), sdaAA (E4Z98_00585), E4Z98_06470; threonine dehydratase: tdcB (E4Z98_02165).
* Dihydrolipoylprotein => Lipoylprotein. Dihydrolipoylprotein + NAD+ <=> Lipoylprotein + NADH + H+ (R03815, EC 1.8.1.4). Catalysed by dihydrolipoyl dehydrogenase: lpdA (E4Z98_06985).
* L-Threonine => 2-Oxobutanoate. L-Threonine <=> 2-Oxobutanoate + Ammonia (R00996, EC 4.3.1.19). Catalysed by threonine dehydratase: tdcB.
* 2-Phospho-D-glycerate <=> 3-Phospho-D-glycerate (R01518, EC 5.4.2.11). Catalysed by 2,3-bisphosphoglycerate-dependent phosphoglycerate mutase: gpmA (E4Z98_09395).

The pathway described above: Glycine, serine and threonine metabolism - Vagococcus xieshaowenii
KEGG pathway vac00260
Class: Metabolism > Amino acid metabolism
